Organism: Paraburkholderia aromaticivorans. Proteins placed by automatic annotation (unreviewed entries).

Sub-pathway: IMP from 5-formamido-1-(5-phospho-D-ribosyl)imidazole-4-carboxamide
Step 1 of 1: IMP cyclohydrolase (EC 3.5.4.10); phosphoribosylaminoimidazolecarboxamide formyltransferase (EC 2.1.2.3). Genes: purH (CJU94_08250, A0A248VH25)
  IMP + H2O = 5-formamido-1-(5-phospho-D-ribosyl)imidazole-4-carboxamide [RHEA:18445]
  (6R)-10-formyltetrahydrofolate + 5-amino-1-(5-phospho-beta-D-ribosyl)imidazole-4-carboxamide = 5-formamido-1-(5-phospho-D-ribosyl)imidazole-4-carboxamide + (6S)-5,6,7,8-tetrahydrofolate [RHEA:22192]

Sub-pathway: N(1)-(5-phospho-D-ribosyl)glycinamide from 5-phospho-alpha-D-ribose 1-diphosphate
Step 1 of 2: amidophosphoribosyltransferase (EC 2.4.2.14). Genes: purF (CJU94_29285, A0A248VTJ8)
  5-phospho-beta-D-ribosylamine + L-glutamate + diphosphate = 5-phospho-alpha-D-ribose 1-diphosphate + L-glutamine + H2O [RHEA:14905]
Step 2 of 2: phosphoribosylamine--glycine ligase (EC 6.3.4.13). Genes: purD (CJU94_18765, A0A248VLS0)
  5-phospho-beta-D-ribosylamine + glycine + ATP = N(1)-(5-phospho-beta-D-ribosyl)glycinamide + ADP + phosphate + H(+) [RHEA:17453]

Sub-pathway: N(2)-formyl-N(1)-(5-phospho-D-ribosyl)glycinamide from N(1)-(5-phospho-D-ribosyl)glycinamide (10-formyl THF route)
Step 1 of 1: phosphoribosylglycinamide formyltransferase 1 (EC 2.1.2.2). Genes: purN (CJU94_09185, A0A248VIH4)
  N(1)-(5-phospho-beta-D-ribosyl)glycinamide + (6R)-10-formyltetrahydrofolate = N(2)-formyl-N(1)-(5-phospho-beta-D-ribosyl)glycinamide + (6S)-5,6,7,8-tetrahydrofolate + H(+) [RHEA:15053]

Sub-pathway: N(2)-formyl-N(1)-(5-phospho-D-ribosyl)glycinamide from N(1)-(5-phospho-D-ribosyl)glycinamide (formate route)
Step 1 of 1: phosphoribosylglycinamide formyltransferase 2 (EC 6.3.1.21). Genes: purT (CJU94_19110, A0A248VM49)
  N(1)-(5-phospho-beta-D-ribosyl)glycinamide + formate + ATP = N(2)-formyl-N(1)-(5-phospho-beta-D-ribosyl)glycinamide + ADP + phosphate + H(+) [RHEA:24829]

Sub-pathway: 5-amino-1-(5-phospho-D-ribosyl)imidazole from N(2)-formyl-N(1)-(5-phospho-D-ribosyl)glycinamide
Step 1 of 2: phosphoribosylformylglycinamidine synthase (EC 6.3.5.3). Genes: purL (CJU94_15405, A0A248VK98)
  N(2)-formyl-N(1)-(5-phospho-beta-D-ribosyl)glycinamide + L-glutamine + ATP + H2O = 2-formamido-N(1)-(5-O-phospho-beta-D-ribosyl)acetamidine + L-glutamate + ADP + phosphate + H(+) [RHEA:17129]
Step 2 of 2: phosphoribosylformylglycinamidine cyclo-ligase (EC 6.3.3.1). Genes: purM (CJU94_02495, A0A248VDL2)
  2-formamido-N(1)-(5-O-phospho-beta-D-ribosyl)acetamidine + ATP = 5-amino-1-(5-phospho-beta-D-ribosyl)imidazole + ADP + phosphate + H(+) [RHEA:23032]

Sub-pathway: 5-amino-1-(5-phospho-D-ribosyl)imidazole-4-carboxylate from 5-amino-1-(5-phospho-D-ribosyl)imidazole (N5-CAIR route)
Step 1 of 2: 5-(carboxyamino)imidazole ribonucleotide synthase (EC 6.3.4.18). Genes: purK (CJU94_08605, A0A248VH95)
  5-amino-1-(5-phospho-beta-D-ribosyl)imidazole + hydrogencarbonate + ATP = 5-carboxyamino-1-(5-phospho-D-ribosyl)imidazole + ADP + phosphate + 2 H(+) [RHEA:19317]
Step 2 of 2: 5-(carboxyamino)imidazole ribonucleotide mutase (EC 5.4.99.18). Genes: purE (CJU94_08600, A0A248VI65)
  5-carboxyamino-1-(5-phospho-D-ribosyl)imidazole + H(+) = 5-amino-1-(5-phospho-D-ribosyl)imidazole-4-carboxylate [RHEA:13193]

Sub-pathway: 5-amino-1-(5-phospho-D-ribosyl)imidazole-4-carboxamide from 5-amino-1-(5-phospho-D-ribosyl)imidazole-4-carboxylate
Step 1 of 2: phosphoribosylaminoimidazolesuccinocarboxamide synthase (EC 6.3.2.6). Genes: purC (CJU94_08595, A0A248VGY7)
  5-amino-1-(5-phospho-D-ribosyl)imidazole-4-carboxylate + L-aspartate + ATP = (2S)-2-[5-amino-1-(5-phospho-beta-D-ribosyl)imidazole-4-carboxamido]succinate + ADP + phosphate + 2 H(+) [RHEA:22628]
Step 2 of 2: adenylosuccinate lyase (EC 4.3.2.2). Genes: CJU94_08125 (A0A248VIA4)
  (2S)-2-[5-amino-1-(5-phospho-beta-D-ribosyl)imidazole-4-carboxamido]succinate = 5-amino-1-(5-phospho-beta-D-ribosyl)imidazole-4-carboxamide + fumarate [RHEA:23920]
  N(6)-(1,2-dicarboxyethyl)-AMP = fumarate + AMP [RHEA:16853]

Sub-pathway: formate from 10-formyl-5,6,7,8-tetrahydrofolate
Step 1 of 1: formyltetrahydrofolate deformylase (EC 3.5.1.10). Genes: purU (CJU94_03250, A0A248VE00), purU (CJU94_21645, A0A248VR49)
  (6R)-10-formyltetrahydrofolate + H2O = (6S)-5,6,7,8-tetrahydrofolate + formate + H(+) [RHEA:19833]

Pathway: IMP biosynthesis via de novo pathway (purine metabolism) in Paraburkholderia aromaticivorans.
